MapMan bin: RNA processing > RNA 3'-end processing > mRNA polyadenylation > Cleavage Factor II (CF-IIm) complex > component Pcf11
Species: Davidia involucrata
Database: MapMan bin assignment (PLAZA 5.0)
Identifier: 16.3.1.5.2
Parent bin: RNA processing > RNA 3'-end processing > mRNA polyadenylation > Cleavage Factor II (CF-IIm) complex

Genes assigned to this bin (5):
Dinv19829 Dinv21255 Dinv20029 Dinv21254 Dinv17823
